MapMan bin: RNA biosynthesis > RNA polymerase II-dependent transcription > transcription co-activation > SAGA complex > DUB histone deubiquitinating module > component SUS1/ENY2
Species: Acer truncatum
Database: MapMan bin assignment (PLAZA 5.0)
Identifier: 15.3.4.3.2.3
Parent bin: RNA biosynthesis > RNA polymerase II-dependent transcription > transcription co-activation > SAGA complex > DUB histone deubiquitinating module

Genes assigned to this bin (2):
- Atru.chr11.2315
- Atru.chr6.2567
